Organism: Sphingomonas cavernae. Proteins placed by automatic annotation (unreviewed entries).

Sub-pathway: phenylpyruvate from prephenate
Step 1 of 1: prephenate dehydratase (EC 4.2.1.51). Genes: D3876_02725 (A0A418WPY7)
  prephenate + H(+) = 3-phenylpyruvate + CO2 + H2O [RHEA:21648]

Pathway: L-phenylalanine biosynthesis (amino-acid biosynthesis) in Sphingomonas cavernae.
